TRNA-queuosine biosynthesis in Allostigmatella aurantiaca DW4/3-1

Class: tRNA modification. Proteins placed by automatic annotation (unreviewed entries).

Member: preQ1 synthase (EC 1.7.1.13). Genes: queF (STAUR_6884, Q090N9)
  7-aminomethyl-7-carbaguanine + 2 NADP(+) = 7-cyano-7-carbaguanine + 2 NADPH + 3 H(+) [RHEA:13409]
Member: tRNA-guanosine(34) preQ1 transglycosylase (EC 2.4.2.29). Genes: tgt (STAUR_3562, E3FDT7), tgt (STAUR_5542, Q08P81)
  7-aminomethyl-7-carbaguanine + guanosine(34) in tRNA = 7-aminomethyl-7-carbaguanosine(34) in tRNA + guanine [RHEA:24104]
Member: S-adenosylmethionine:tRNA ribosyltransferase-isomerase (EC 2.4.99.17). Genes: queA (STAUR_5543, E3FSL7)
  7-aminomethyl-7-carbaguanosine(34) in tRNA + S-adenosyl-L-methionine = epoxyqueuosine(34) in tRNA + adenine + L-methionine + 2 H(+) [RHEA:32155]
